Organism: Saccharum spontaneum
Source: MapMan bin assignment (PLAZA 5.0)

Ribosomal arginine N-methyltransferase (3):
Sspon.02G0018150-1A, Sspon.02G0018150-1T, Sspon.02G0018150-2B

MapMan bin: Protein biosynthesis > ribosome biogenesis > ribosome assembly
Identifier: 17.1.4
Parent bin: Protein biosynthesis > ribosome biogenesis
Child terms with annotated genes: Protein biosynthesis > ribosome biogenesis > ribosome assembly > ribosomal protein arginine N-methyltransferase (PRMT3) (3)
